Valine, leucine and isoleucine biosynthesis in Candidatus Campylobacter infans
Subsystem of 2561898.4 (emmamglass/ProbioticsAndWomensHealth), a genome-scale metabolic model of Candidatus Campylobacter infans. It holds 16 reactions and 9 genes.
The model file names no subsystems; reactions are grouped by the subsystem or pathway that their identifiers have in BiGG, VMH, KEGG or MetaCyc, so a group may be only a fragment of its pathway.
Identifiers like caj:CIG1485E_0923 are KEGG genes, often of other species, which seem to stand in for this genome's matching genes.

1. (2R,3S)-3-isopropylmalate:NAD+ oxidoreductase (rxn37956_c), EC 1.1.1.85
   3-Isopropylmalate + NAD <-> 2-isopropyl-3-oxosuccinate + NADH + H+  (cytosol)
   Genes: caj:CIG1485E_0923

2. (R)-2,3-Dihydroxy-3-methylbutanoate:NADP+ oxidoreductase (rxn31783_c), EC 1.1.1.86
   NADP + 2,3-Dihydroxy-isovalerate <-> NADPH + H+ + 2-Oxo-3-hydroxyisovalerate  (cytosol)
   Genes: cgra:CGRAC_0855

3. (S)-2-Acetolactate methylmutase (rxn32500_c), EC 1.1.1.86, 5.4.99.3
   (2S)-2-hydroxy-2-methyl-3-oxobutanoate <-> 2-Oxo-3-hydroxyisovalerate  (cytosol)
   Genes: cgra:CGRAC_0855

4. (R)-2,3-Dihydroxy-3-methylpentanoate:NADP+ oxidoreductase (rxn31982_c), EC 1.1.1.86
   2,3-Dihydroxy-3-methylvalerate + NADP <-> NADPH + H+ + (R)-3-Hydroxy-3-methyl-2-oxopentanoate  (cytosol)
   Genes: cgra:CGRAC_0855

5. (S)-2-Aceto-2-hydroxybutanoate:NADP+ oxidoreductase (isomerizing) (rxn32798_c), EC 1.1.1.86, 5.4.99.3
   2-Aceto-2-hydroxybutanoate <-> (R)-3-Hydroxy-3-methyl-2-oxopentanoate  (cytosol)
   Genes: cgra:CGRAC_0855

6. (S)-2-acetolactate pyruvate-lyase (carboxylating) (rxn30334_c), EC 2.2.1.6, 4.1.3.18
   2 Pyruvate + H+ -> CO2 + (2S)-2-hydroxy-2-methyl-3-oxobutanoate  (cytosol)
   Genes: cff:CFF8240_0817 or cff:CFF8240_0816

7. (R)-2,3-Dihydroxy-3-methylbutanoate:NADP+ oxidoreductase (isomerizing) (rxn35351_c), EC 1.1.1.86
   (2S)-2-hydroxy-2-methyl-3-oxobutanoate + NADPH + H+ <-> (2R)-2,3-dihydroxy-3-methylbutanoate + NADP  (cytosol)
   Genes: cgra:CGRAC_0855

8. (R)-2,3-Dihydroxy-3-methylbutanoate hydro-lyase (rxn35527_c), EC 4.2.1.9
   (2R)-2,3-dihydroxy-3-methylbutanoate -> H2O + 3-Methyl-2-oxobutanoate  (cytosol)
   Genes: camp:CFT03427_1696

9. 2-Isopropylmalate Synthase (rxn30151_c), EC 2.3.3.13, 4.1.3.12
   3-Methyl-2-oxobutanoate + H2O + Acetyl-CoA -> 2-Isopropylmalate + CoA + H+  (cytosol)
   Genes: cff:CFF8240_0690 or camz:CVIC12175_0416

10. Isopropylmalate Isomerase (rxn27543_c), EC 4.2.1.33
   2-Isopropylmalate <-> 2-Isopropylmaleate + H2O  (cytosol)
   Genes: cure:CUREO_1418 or cft:CFF04554_1010

11. Isopropylmalate Isomerase (rxn33015_c), EC 4.2.1.33
   3-Isopropylmalate <-> H2O + 2-Isopropylmaleate  (cytosol)
   Genes: cure:CUREO_1418 or cft:CFF04554_1010

12. (R)-2-Methylmalate Hydro-Lyase (rxn32196_c), EC 4.2.1.35
   D-Citramalate <-> H2O + Citraconate  (cytosol)
   Genes: cure:CUREO_1418 or cft:CFF04554_1010

13. 2-methylmaleate hydratase (rxn33387_c)
   Citraconate + H2O <-> D-erythro-3-Methylmalate  (cytosol)
   Genes: cure:CUREO_1418 or cft:CFF04554_1010

14. (2R,3S)-3-methylmalate:NAD+ oxidoreductase (rxn32091_c), EC 1.1.1.85
   D-erythro-3-Methylmalate + NAD -> 2-Oxobutyrate + NADH + CO2  (cytosol)
   Genes: caj:CIG1485E_0923

15. Acetolactate Synthase (rxn27667_c), EC 2.2.1.6
   Pyruvate + H+ + 2-Oxobutyrate <-> CO2 + 2-Aceto-2-hydroxybutanoate  (cytosol)
   Genes: cff:CFF8240_0817 or cff:CFF8240_0816

16. Dihydroxy-Acid Dehydratase (rxn27818_c), EC 4.2.1.9
   2,3-Dihydroxy-3-methylvalerate -> H2O + 3MOP  (cytosol)
   Genes: camp:CFT03427_1696

Genes: caj:CIG1485E_0923, cff:CFF8240_0690, camz:CVIC12175_0416, cgra:CGRAC_0855, cff:CFF8240_0817, cff:CFF8240_0816, cure:CUREO_1418, cft:CFF04554_1010, camp:CFT03427_1696